FAD biosynthesis in Pan paniscus

Class: Cofactor biosynthesis. Proteins placed by automatic annotation (unreviewed entries).

Sub-pathway: FAD from FMN
Step 1 of 1: FAD synthase (EC 2.7.7.2). Genes: ENSPPAG00000016509.1 (A0A2R8ZFY8)
  FMN + ATP + H(+) = FAD + diphosphate [RHEA:17237]
